One subsystem of AGORA2 Clostridium cocleatum ATCC 29902, a genome-scale metabolic model of Clostridium cocleatum ATCC 29902, version 2.01: 102 reactions and 62 genes.

1. 1,2 diacylglycerol transport (extracellular to cytoplasm, n-C18:0)
   1,2-Diacyl-sn-glycerol (dioctadecanoyl, n-C18:0) [extracellular space] → 1,2-Diacyl-sn-glycerol (dioctadecanoyl, n-C18:0) [cytosol]

2. Acetaldehyde Reversible Transport
   Acetaldehyde [extracellular space] ⇌ Acetaldehyde [cytosol]

3. N-Acetyl-D-glucosamine transport via PEP:Pyr PTS, EC 2.7.1.69
   N-acetyl-D-glucosamine [extracellular space] + Phosphoenolpyruvate [cytosol] → N-acetyl-D-glucosamine 6-phosphate(2-) [cytosol] + Pyruvate [cytosol]
   Genes: nagE [BMW96_RS06660] and ptsP [BMW96_RS02895] and unknown gene and nagE [BMW96_RS06660]

4. acetate transporter
   Acetate [extracellular space] ⇌ Acetate [cytosol]

5. Adenosylcobalamin transport via ABC system
   Adenosylcobalamin [extracellular space] + ATP [cytosol] + H2O [cytosol] → Adenosylcobalamin [cytosol] + ADP [cytosol] + H+ [cytosol] + phosphate [cytosol]
   Genes: BMW96_RS08600 and BMW96_RS08605 and unknown gene

6. L-alanyl-L-aspartate transport via ABC system
   L-alanyl-L-aspartate [extracellular space] + ATP [cytosol] + H2O [cytosol] → ADP [cytosol] + L-alanyl-L-aspartate [cytosol] + H+ [cytosol] + phosphate [cytosol]
   Genes: BMW96_RS11375 or BMW96_RS11365 or BMW96_RS11370 or BMW96_RS11380

7. L-alanyl-L-glutamine transport via ABC system
   L-alanyl-L-glutamine [extracellular space] + ATP [cytosol] + H2O [cytosol] → ADP [cytosol] + L-alanyl-L-glutamine [cytosol] + H+ [cytosol] + phosphate [cytosol]
   Genes: BMW96_RS11375 or BMW96_RS11365 or BMW96_RS11370 or BMW96_RS11380

8. L-alanyl-L-glutamate transport via ABC system
   L-alanyl-L-glutamate [extracellular space] + ATP [cytosol] + H2O [cytosol] → ADP [cytosol] + L-alanyl-L-glutamate [cytosol] + H+ [cytosol] + phosphate [cytosol]
   Genes: BMW96_RS11375 or BMW96_RS11365 or BMW96_RS11370 or BMW96_RS11380

9. L-alanylglycine transport via ABC system
   L-alanylglycine [extracellular space] + ATP [cytosol] + H2O [cytosol] → ADP [cytosol] + L-alanylglycine [cytosol] + H+ [cytosol] + phosphate [cytosol]
   Genes: BMW96_RS11375 or BMW96_RS11365 or BMW96_RS11370 or BMW96_RS11380

10. L-alanyl-L-histidine transport via ABC system
   L-alanyl-L-histidine [extracellular space] + ATP [cytosol] + H2O [cytosol] → ADP [cytosol] + L-alanyl-L-histidine [cytosol] + H+ [cytosol] + phosphate [cytosol]
   Genes: BMW96_RS11375 or BMW96_RS11365 or BMW96_RS11370 or BMW96_RS11380

11. L-alanyl-L-leucine transport via ABC system
   L-alanyl-L-leucine [extracellular space] + ATP [cytosol] + H2O [cytosol] → ADP [cytosol] + L-alanyl-L-leucine [cytosol] + H+ [cytosol] + phosphate [cytosol]
   Genes: BMW96_RS11375 or BMW96_RS11365 or BMW96_RS11370 or BMW96_RS11380

12. L-alanyl-L-threonine transport via ABC system
   L-alanyl-L-threonine [extracellular space] + ATP [cytosol] + H2O [cytosol] → ADP [cytosol] + L-alanyl-L-threonine [cytosol] + H+ [cytosol] + phosphate [cytosol]
   Genes: BMW96_RS11375 or BMW96_RS11365 or BMW96_RS11370 or BMW96_RS11380

13. arbutin transport via PEP:Pyr PTS
   Arbutin [extracellular space] + Phosphoenolpyruvate [cytosol] → Arbutin 6-phosphate [cytosol] + Pyruvate [cytosol]
   Genes: BMW96_RS06665 and unknown gene and BMW96_RS06665 and BMW96_RS06665 and ptsP [BMW96_RS02895]

14. Biotin transport via ABC system
   ATP [cytosol] + Biotin [extracellular space] + H2O [cytosol] → ADP [cytosol] + Biotin [cytosol] + H+ [cytosol] + phosphate [cytosol]
   Genes: BMW96_RS09285 or BMW96_RS04475

15. Calcium transport via proton antiport, irreversible
   calcium(2+) [extracellular space] + H+ [cytosol] → calcium(2+) [cytosol] + H+ [extracellular space]

16. Cob(1)alamin transport via ABC system, EC 3.6.3.33
   ATP [cytosol] + Cob(I)alamin [extracellular space] + H2O [cytosol] → ADP [cytosol] + Cob(I)alamin [cytosol] + H+ [cytosol] + phosphate [cytosol]
   Genes: BMW96_RS08605 and unknown genes and BMW96_RS08600

17. Cob(II)alamin transport via ABC system
   ATP [cytosol] + Cob(II)alamin [extracellular space] + H2O [cytosol] → ADP [cytosol] + Cob(II)alamin [cytosol] + H+ [cytosol] + phosphate [cytosol]
   Genes: BMW96_RS08605 and unknown gene and BMW96_RS08600

18. cadmium transport out via ABC system, EC 3.6.3.3, 3.6.3.46
   ATP [cytosol] + Cadmium [cytosol] + H2O [cytosol] → ADP [cytosol] + Cadmium [extracellular space] + H+ [cytosol] + phosphate [cytosol]
   Genes: BMW96_RS11870 or BMW96_RS13600 or BMW96_RS05755

19. cellobiose transport via PEPPyr PTS
   cellobiose [extracellular space] + Phosphoenolpyruvate [cytosol] → 6-Phospho-beta-D-glucosyl-(1,4)-D-glucose [cytosol] + Pyruvate [cytosol]
   Genes: (BMW96_RS11910 and unknown gene) or (BMW96_RS06065 or BMW96_RS00205 or BMW96_RS00200)

20. L-cysteinylglycine transport via ABC system
   ATP [cytosol] + L-cysteinylglycine [extracellular space] + H2O [cytosol] → ADP [cytosol] + L-cysteinylglycine [cytosol] + H+ [cytosol] + phosphate [cytosol]
   Genes: BMW96_RS11375 or BMW96_RS11365 or BMW96_RS11370 or BMW96_RS11380

21. CO2 Transporter via Diffusion
   CO2 [extracellular space] ⇌ CO2 [cytosol]

22. cobalt transport in/out via permease (no H+)
   Co2+ [cytosol] ⇌ Co2+ [extracellular space]

23. chromate transport out via proton antiport
   chromate [cytosol] + H+ [extracellular space] ⇌ chromate [extracellular space] + H+ [cytosol]
   Genes: BMW96_RS04135 or BMW96_RS04140

24. M-diaminopimelic acid ABC transport
   meso-2,6-Diaminoheptanedioate [extracellular space] + ATP [cytosol] + H2O [cytosol] → meso-2,6-Diaminoheptanedioate [cytosol] + ADP [cytosol] + H+ [cytosol] + phosphate [cytosol]

25. D-Lactate Transport via Proton Symport
   H+ [extracellular space] + D-lactate [extracellular space] ⇌ H+ [cytosol] + D-lactate [cytosol]

26. Ethanolamine transport in via proton symport
   Ethanolamine [extracellular space] + H+ [extracellular space] → Ethanolamine [cytosol] + H+ [cytosol]
   Genes: eutH [BMW96_RS12705]

27. ethanol reversible transport via proton symport
   Ethanol [extracellular space] + H+ [extracellular space] ⇌ Ethanol [cytosol] + H+ [cytosol]

28. iron (II) transport via ABC system
   ATP [cytosol] + Fe2+ [extracellular space] + H2O [cytosol] → ADP [cytosol] + Fe2+ [cytosol] + H+ [cytosol] + phosphate [cytosol]
   Genes: feoB [BMW96_RS11880] or feoB [BMW96_RS05785]

29. iron (III) transport via ABC system, EC 3.6.3.30
   ATP [cytosol] + Fe3+ [extracellular space] + H2O [cytosol] → ADP [cytosol] + Fe3+ [cytosol] + H+ [cytosol] + phosphate [cytosol]

30. Folate Transport via Proton Symport
   Folate [extracellular space] + H+ [extracellular space] ⇌ Folate [cytosol] + H+ [cytosol]

31. formate transport in via proton symport
   Formate [extracellular space] + H+ [extracellular space] ⇌ Formate [cytosol] + H+ [cytosol]
   Genes: BMW96_RS09170

32. D-fructose transport via PEP:Pyr PTS
   D-Fructose [extracellular space] + Phosphoenolpyruvate [cytosol] → D-Fructose 1-phosphate [cytosol] + Pyruvate [cytosol]
   Genes: (BMW96_RS11445 or BMW96_RS05665 or BMW96_RS06275) and unknown gene and (BMW96_RS05665 or BMW96_RS11445 or BMW96_RS06275) and ptsP [BMW96_RS02895] and (BMW96_RS05665 or BMW96_RS11445 or BMW96_RS06275)

33. Galactitol transport via PEP:Pyr PTS
   galactitol [extracellular space] + Phosphoenolpyruvate [cytosol] → Galactitol 1-phosphate [cytosol] + Pyruvate [cytosol]
   Genes: unknown genes and ptsP [BMW96_RS02895] and unknown gene

34. D-galactose transport via ABC system, EC 3.6.3.17
   ATP [cytosol] + D-Galactose [extracellular space] + H2O [cytosol] → ADP [cytosol] + D-Galactose [cytosol] + H+ [cytosol] + phosphate [cytosol]
   Genes: BMW96_RS05205 and BMW96_RS05200 and BMW96_RS05210

35. D-glucosamine transport via PEP:Pyr PTS
   D-Glucosamine [extracellular space] + Phosphoenolpyruvate [cytosol] → D-Glucosamine 6-phosphate [cytosol] + Pyruvate [cytosol]
   Genes: ptsP [BMW96_RS02895] and unknown gene

36. D-glucose transport via PEP:Pyr PTS
   D-glucose [extracellular space] + Phosphoenolpyruvate [cytosol] → D-Glucose 6-phosphate [cytosol] + Pyruvate [cytosol]
   Genes: unknown genes and BMW96_RS04850) or (ptsP [BMW96_RS02895] and BMW96_RS04850 and unknown genes or ((BMW96_RS04835 or BMW96_RS09485) and (BMW96_RS04835 or BMW96_RS09485))

37. L-glutamate transport via proton symport, reversible
   L-glutamate [extracellular space] + H+ [extracellular space] ⇌ L-glutamate [cytosol] + H+ [cytosol]
   Genes: BMW96_RS04405

38. Na+/glutamate symport (reversible)
   L-glutamate [extracellular space] + Sodium [extracellular space] ⇌ L-glutamate [cytosol] + Sodium [cytosol]
   Genes: BMW96_RS04405

39. Glycyl-L-asparagine transport via ABC system
   ATP [cytosol] + Glycyl-L-asparagine [extracellular space] + H2O [cytosol] → ADP [cytosol] + Glycyl-L-asparagine [cytosol] + H+ [cytosol] + phosphate [cytosol]
   Genes: BMW96_RS11375 or BMW96_RS11365 or BMW96_RS11370 or BMW96_RS11380

40. Glycyl-L-aspartate transport via ABC system
   ATP [cytosol] + Glycyl-L-aspartate [extracellular space] + H2O [cytosol] → ADP [cytosol] + Glycyl-L-aspartate [cytosol] + H+ [cytosol] + phosphate [cytosol]
   Genes: BMW96_RS11375 or BMW96_RS11365 or BMW96_RS11370 or BMW96_RS11380

41. Gly-Cys ABC transporter
   ATP [cytosol] + Gly-Cys [extracellular space] + H2O [cytosol] → ADP [cytosol] + Gly-Cys [cytosol] + H+ [cytosol] + phosphate [cytosol]
   Genes: BMW96_RS11375 or BMW96_RS11365 or BMW96_RS11370 or BMW96_RS11380

42. Glycyl-L-glutamine transport via ABC system
   ATP [cytosol] + Glycyl-L-glutamine [extracellular space] + H2O [cytosol] → ADP [cytosol] + Glycyl-L-glutamine [cytosol] + H+ [cytosol] + phosphate [cytosol]
   Genes: BMW96_RS11375 or BMW96_RS11365 or BMW96_RS11370 or BMW96_RS11380

43. Glycyl-L-glutamate transport via ABC system
   ATP [cytosol] + Glycyl-L-glutamate [extracellular space] + H2O [cytosol] → ADP [cytosol] + Glycyl-L-glutamate [cytosol] + H+ [cytosol] + phosphate [cytosol]
   Genes: BMW96_RS11375 or BMW96_RS11365 or BMW96_RS11370 or BMW96_RS11380

44. Transport of Glycylleucine by the Apical Pept1 Amino Acid Transporters
   Glycylleucine [extracellular space] + H+ [extracellular space] → Glycylleucine [cytosol] + H+ [cytosol]
   Genes: BMW96_RS11375 or BMW96_RS11365 or BMW96_RS11370 or BMW96_RS11380

45. Glycyl-L-methionine transport via ABC system
   ATP [cytosol] + Glycyl-L-methionine [extracellular space] + H2O [cytosol] → ADP [cytosol] + Glycyl-L-methionine [cytosol] + H+ [cytosol] + phosphate [cytosol]
   Genes: BMW96_RS11375 or BMW96_RS11365 or BMW96_RS11370 or BMW96_RS11380

46. Glycyl-L-phenylalanine transport via ABC system
   ATP [cytosol] + Glycylphenylalanine [extracellular space] + H2O [cytosol] → ADP [cytosol] + Glycylphenylalanine [cytosol] + H+ [cytosol] + phosphate [cytosol]
   Genes: BMW96_RS11375 or BMW96_RS11365 or BMW96_RS11370 or BMW96_RS11380

47. Glycyl-L-proline transport via ABC system
   ATP [cytosol] + Glycylproline [extracellular space] + H2O [cytosol] → ADP [cytosol] + Glycylproline [cytosol] + H+ [cytosol] + phosphate [cytosol]
   Genes: BMW96_RS11375 or BMW96_RS11365 or BMW96_RS11370 or BMW96_RS11380

48. Glycyl-L-tyrosine transport via ABC system
   ATP [cytosol] + Glycyl-L-tyrosine [extracellular space] + H2O [cytosol] → ADP [cytosol] + Glycyl-L-tyrosine [cytosol] + H+ [cytosol] + phosphate [cytosol]
   Genes: BMW96_RS11375 or BMW96_RS11365 or BMW96_RS11370 or BMW96_RS11380

49. H2O Transport via Diffusion
   H2O [extracellular space] ⇌ H2O [cytosol]

50. hydrogen transport
   Hydrogen [cytosol] ⇌ Hydrogen [extracellular space]

51. Heme transport via ABC system, EC 3.6.3.41
   ATP [cytosol] + H2O [cytosol] + Protoheme [extracellular space] → ADP [cytosol] + H+ [cytosol] + Protoheme [cytosol] + phosphate [cytosol]

52. Mercury (Hg+2) ABC transporter
   ATP [cytosol] + H2O [cytosol] + Hg2+ [cytosol] → ADP [cytosol] + H+ [cytosol] + Hg2+ [extracellular space] + phosphate [cytosol]
   Genes: BMW96_RS13600 or BMW96_RS11870 or BMW96_RS05755

53. Hypoxanthine Transport
   Hypoxanthine [extracellular space] ⇌ Hypoxanthine [cytosol]
   Genes: BMW96_RS06160

54. Inulin import through ABC transport system
   ATP [cytosol] + H2O [cytosol] + Chicory inulin [extracellular space] → ADP [cytosol] + H+ [cytosol] + Chicory inulin [cytosol] + phosphate [cytosol]

55. lactose transport via ABC system (import)
   ATP [cytosol] + H2O [cytosol] + Lactose [extracellular space] → ADP [cytosol] + H+ [cytosol] + Lactose [cytosol] + phosphate [cytosol]

56. L-leucine reversible transport via proton symport
   H+ [extracellular space] + L-leucine [extracellular space] ⇌ H+ [cytosol] + L-leucine [cytosol]

57. L-Lactate Reversible Transport via Proton Symport
   H+ [extracellular space] + L-lactate [extracellular space] ⇌ H+ [cytosol] + L-lactate [cytosol]

58. maltose transport via PEP:Pyr PTS
   Maltose [extracellular space] + Phosphoenolpyruvate [cytosol] → Maltose 6-phosphate [cytosol] + Pyruvate [cytosol]
   Genes: ptsP [BMW96_RS02895] and (BMW96_RS09485 or BMW96_RS04835) and (BMW96_RS04835 or BMW96_RS09485) and unknown gene

59. mannotriose transport via ABC transporter
   ATP [cytosol] + H2O [cytosol] + mannotriose (beta-1,4) [extracellular space] → ADP [cytosol] + H+ [cytosol] + mannotriose (beta-1,4) [cytosol] + phosphate [cytosol]

60. mannose transport via ABC transporter
   ATP [cytosol] + H2O [cytosol] + D-Mannose [extracellular space] → ADP [cytosol] + H+ [cytosol] + D-Mannose [cytosol] + phosphate [cytosol]

61. D-mannose transport via PEP:Pyr PTS
   D-Mannose [extracellular space] + Phosphoenolpyruvate [cytosol] → D-Mannose 6-phosphate [cytosol] + Pyruvate [cytosol]
   Genes: BMW96_RS09465 or ((BMW96_RS09470 or BMW96_RS01440) and ptsP [BMW96_RS02895] and BMW96_RS09475 and unknown gene and BMW96_RS09475)

62. Melibiose transport in via symport, reversible
   H+ [extracellular space] + Melibiose [extracellular space] ⇌ H+ [cytosol] + Melibiose [cytosol]
   Genes: melB [BMW96_RS10950]

63. L-methionyl-L-alanine transport via ABC system
   ATP [cytosol] + H2O [cytosol] + L-methionyl-L-alanine [extracellular space] → ADP [cytosol] + H+ [cytosol] + L-methionyl-L-alanine [cytosol] + phosphate [cytosol]
   Genes: BMW96_RS11375 or BMW96_RS11365 or BMW96_RS11370 or BMW96_RS11380

64. D-methionine transport via ABC system
   ATP [cytosol] + H2O [cytosol] + D-Methionine [extracellular space] → ADP [cytosol] + H+ [cytosol] + D-Methionine [cytosol] + phosphate [cytosol]
   Genes: BMW96_RS03605 and unknown gene and BMW96_RS03610

65. L-methionine S-oxide transport via ABC system
   ATP [cytosol] + H2O [cytosol] + L-Methionine Sulfoxide [extracellular space] → ADP [cytosol] + H+ [cytosol] + L-Methionine Sulfoxide [cytosol] + phosphate [cytosol]
   Genes: BMW96_RS03605 and unknown gene and BMW96_RS03610

66. L-methionine R-oxide transport via ABC system
   ATP [cytosol] + H2O [cytosol] + L-methionine-R-sulfoxide [extracellular space] → ADP [cytosol] + H+ [cytosol] + L-methionine-R-sulfoxide [cytosol] + phosphate [cytosol]
   Genes: BMW96_RS03605 and unknown gene and BMW96_RS03610

67. L-methionine transport via ABC system
   ATP [cytosol] + H2O [cytosol] + L-methionine [extracellular space] → ADP [cytosol] + H+ [cytosol] + L-methionine [cytosol] + phosphate [cytosol]
   Genes: BMW96_RS03610 and BMW96_RS03605 and unknown gene

68. magnesium transport via ABC system, EC 3.6.3.2
   ATP [cytosol] + H2O [cytosol] + magnesium [extracellular space] → ADP [cytosol] + H+ [cytosol] + magnesium [cytosol] + phosphate [cytosol]

69. Menaquinone secretion (menaquinone 7)
   Menaquinone 7 [extracellular space] → Menaquinone 7 [cytosol]

70. mannitol transport via PEP:Pyr PTS
   D-Mannitol [extracellular space] + Phosphoenolpyruvate [cytosol] → D-Mannitol 1-phosphate [cytosol] + Pyruvate [cytosol]
   Genes: unknown gene and ptsP [BMW96_RS02895] and unknown genes

71. manganese transport in via proton symport
   H+ [extracellular space] + Mn2+ [extracellular space] → H+ [cytosol] + Mn2+ [cytosol]

72. Transport of Ammonium ion, EC 3.2.1.18
   Ammonium [extracellular space] ⇌ Ammonium [cytosol]

73. NMN permease
   NMN [extracellular space] → NMN [cytosol]
   Genes: pnuC [BMW96_RS12900]

74. O2 transport in via diffusion
   O2 [extracellular space] → O2 [cytosol]

75. Octadecanoate transport via proton symport
   H+ [extracellular space] + octadecanoate (n-C18:0) [extracellular space] → H+ [cytosol] + octadecanoate (n-C18:0) [cytosol]

76. Lead (Pb+2) ABC transporter
   ATP [cytosol] + H2O [cytosol] + Lead [cytosol] → ADP [cytosol] + H+ [cytosol] + Lead [extracellular space] + phosphate [cytosol]
   Genes: BMW96_RS05755 or BMW96_RS13600 or BMW96_RS11870

77. L-phenylalanine reversible transport via proton symport
   H+ [extracellular space] + L-phenylalanine [extracellular space] ⇌ H+ [cytosol] + L-phenylalanine [cytosol]

78. Phosphate Transport In/Out via Three Na+ Symporter
   3 Sodium [extracellular space] + phosphate [extracellular space] ⇌ 3 Sodium [cytosol] + phosphate [cytosol]
   Genes: BMW96_RS11650 or BMW96_RS05740 or BMW96_RS07010

79. Pantothenate sodium symporter
   Sodium [extracellular space] + (R)-Pantothenate [extracellular space] → Sodium [cytosol] + (R)-Pantothenate [cytosol]

80. Putrescine-ABC transport, EC 3.6.3.31
   ATP [cytosol] + H2O [cytosol] + Putrescine [extracellular space] → ADP [cytosol] + H+ [cytosol] + phosphate [cytosol] + Putrescine [cytosol]
   Genes: unknown gene and potA [BMW96_RS13655] and BMW96_RS13660 and unknown gene and BMW96_RS13665 and unknown genes

81. riboflavin transport in via proton symport reversible
   H+ [extracellular space] + Riboflavin [extracellular space] ⇌ H+ [cytosol] + Riboflavin [cytosol]
   Genes: BMW96_RS02225 or BMW96_RS12135

82. salicin transport via PEP:Pyr PTS
   Phosphoenolpyruvate [cytosol] + Salicin [extracellular space] → Pyruvate [cytosol] + Salicin 6-phosphate [cytosol]
   Genes: BMW96_RS06665 and unknown gene and BMW96_RS06665 and BMW96_RS06665 and ptsP [BMW96_RS02895]

83. D sorbitol transport via PEPPyr PTS
   Phosphoenolpyruvate [cytosol] + D-glucitol [extracellular space] → Pyruvate [cytosol] + D-Sorbitol 6-phosphate [cytosol]
   Genes: unknown gene and ptsP [BMW96_RS02895] and unknown genes

84. Siroheme transport via ABC system
   ATP [cytosol] + H2O [cytosol] + Siroheme [extracellular space] → ADP [cytosol] + H+ [cytosol] + phosphate [cytosol] + Siroheme [cytosol]

85. sulfate transport in via proton symport
   H+ [extracellular space] + sulfate [extracellular space] ⇌ H+ [cytosol] + sulfate [cytosol]
   Genes: BMW96_RS06970

86. spermidine transport via ABC system, EC 3.6.3.31
   ATP [cytosol] + H2O [cytosol] + Spermidine [extracellular space] → ADP [cytosol] + H+ [cytosol] + phosphate [cytosol] + Spermidine [cytosol]
   Genes: BMW96_RS13665 and unknown genes and BMW96_RS13660 and potA [BMW96_RS13655] and unknown gene

87. stachyose transport via ABC system (import)
   ATP [cytosol] + H2O [cytosol] + Stachyose [extracellular space] → ADP [cytosol] + H+ [cytosol] + phosphate [cytosol] + Stachyose [cytosol]

88. Succinate transport via diffusion
   Succinate [cytosol] ⇌ Succinate [extracellular space]

89. sucrose transport via PEP:Pyr PTS, EC 2.7.1.69
   Phosphoenolpyruvate [cytosol] + Sucrose [extracellular space] → Pyruvate [cytosol] + Sucrose 6-phosphate [cytosol]
   Genes: unknown gene and BMW96_RS13405 and ptsP [BMW96_RS02895] and BMW96_RS13405

90. Thiamine Transport in via Proton Antiport
   H+ [cytosol] + Thiamin [extracellular space] ⇌ H+ [extracellular space] + Thiamin [cytosol]

91. trehalose transport via PEP:Pyr PTS, EC 2.7.1.69
   Phosphoenolpyruvate [cytosol] + Trehalose [extracellular space] → Pyruvate [cytosol] + alpha,alpha-Trehalose 6-phosphate [cytosol]
   Genes: unknown genes and ptsP [BMW96_RS02895] and unknown gene

92. L-tryptophan reversible transport via proton symport
   H+ [extracellular space] + L-tryptophan [extracellular space] ⇌ H+ [cytosol] + L-tryptophan [cytosol]

93. L-tyrosine reversible transport via proton symport
   H+ [extracellular space] + L-tyrosine [extracellular space] ⇌ H+ [cytosol] + L-tyrosine [cytosol]

94. uracil transport in via proton symport
   H+ [extracellular space] + uracil [extracellular space] → H+ [cytosol] + uracil [cytosol]
   Genes: uraA [BMW96_RS08340]

95. xanthine transport in via proton symport
   H+ [extracellular space] + Xanthine [extracellular space] → H+ [cytosol] + Xanthine [cytosol]
   Genes: BMW96_RS04255

96. Y+Lat2 Utilized Transport
   L-arginine [extracellular space] + Ornithine [cytosol] ⇌ L-arginine [cytosol] + Ornithine [extracellular space]
   Genes: BMW96_RS09635 or BMW96_RS10435 or BMW96_RS10000

97. Major Facilitator(MFS) TCDB:2.A.1.14.6
   Chloride [extracellular space] ⇌ Chloride [cytosol]
   Genes: BMW96_RS11155

98. Copper transport via ABC system, EC 3.6.3.4
   ATP [cytosol] + Cu2+ [extracellular space] + H2O [cytosol] → ADP [cytosol] + Cu2+ [cytosol] + H+ [cytosol] + phosphate [cytosol]
   Genes: BMW96_RS05755 or BMW96_RS13600 or BMW96_RS11870

99. Copper export via ATPase, EC 3.6.3, 3.6.3.4
   ATP [cytosol] + Cu2+ [cytosol] + H2O [cytosol] → ADP [cytosol] + Cu2+ [extracellular space] + H+ [cytosol] + phosphate [cytosol]
   Genes: BMW96_RS05755 or BMW96_RS13600 or BMW96_RS11870

100. potassium transport via uniport reversible (facilitated diffusion)
   potassium [extracellular space] ⇌ potassium [cytosol]

101. potassium proton antiporter irreversible
   H+ [extracellular space] + potassium [cytosol] → H+ [cytosol] + potassium [extracellular space]
   Genes: BMW96_RS09640 or BMW96_RS09655 or (BMW96_RS09645 or trkA [BMW96_RS09650])

102. Zinc transport out via antiport
   H+ [extracellular space] + potassium [extracellular space] + Zinc [cytosol] ⇌ H+ [cytosol] + potassium [cytosol] + Zinc [extracellular space]

Subsystem: Transport, extracellular